A KEGG organism pathway
Organism: Rhizobium sullae (Prokaryotes > Bacteria > Alphaproteobacteria > Rhizobium)
Genes are placed on KEGG's reference pathway by orthology. The organism may not use every step.

Reaction sequence 1
1) Pantothenate => D-4'-Phosphopantothenate. ATP + Pantothenate <=> ADP + D-4'-Phosphopantothenate (R03018, EC 2.7.1.33). Catalysed by type I pantothenate kinase: coaA (N2599_18250).
2) D-4'-Phosphopantothenate => (R)-4'-Phosphopantothenoyl-L-cysteine. CTP + D-4'-Phosphopantothenate + L-Cysteine <=> CMP + Diphosphate + (R)-4'-Phosphopantothenoyl-L-cysteine (R04231, EC 6.3.2.5). Catalysed by phosphopantothenoylcysteine decarboxylase / phosphopantothenate---cysteine ligase: coaBC (N2599_20455).
3) (R)-4'-Phosphopantothenoyl-L-cysteine => Pantetheine 4'-phosphate. (R)-4'-Phosphopantothenoyl-L-cysteine <=> Pantetheine 4'-phosphate + CO2 (R03269, EC 4.1.1.36). Catalysed by phosphopantothenoylcysteine decarboxylase / phosphopantothenate---cysteine ligase: coaBC.
4) Pantetheine 4'-phosphate <=> Dephospho-CoA. ATP + Pantetheine 4'-phosphate <=> Diphosphate + Dephospho-CoA (R03035, EC 2.7.7.3). Catalysed by pantetheine-phosphate adenylyltransferase: coaD (N2599_08685).
5) Dephospho-CoA => CoA. ATP + Dephospho-CoA <=> ADP + CoA (R00130, EC 2.7.1.24). Catalysed by dephospho-CoA kinase: coaE (N2599_18080).

Reaction sequence 2
1) Uracil <=> 5,6-Dihydrouracil. 5,6-Dihydrouracil + NAD+ <=> Uracil + NADH + H+ (R00977, EC 1.3.1.1). Catalysed by dihydropyrimidine dehydrogenase (NAD+) subunit PreT: N2599_12710; dihydropyrimidine dehydrogenase (NAD+) subunit PreA: preA (N2599_12715).
2) 5,6-Dihydrouracil => 3-Ureidopropionate. 5,6-Dihydrouracil + H2O <=> 3-Ureidopropionate (R02269, EC 3.5.2.2). Catalysed by dihydropyrimidinase: hydA (N2599_12765), hydA (N2599_22415).
3) 3-Ureidopropionate => beta-Alanine. 3-Ureidopropionate + H2O <=> beta-Alanine + CO2 + Ammonia (R00905, EC 3.5.1.6). Catalysed by beta-ureidopropionase / N-carbamoyl-L-amino-acid hydrolase: N2599_12755, N2599_20515, N2599_32350.
4) New starting compound: Thymine => (R)-5,6-Dihydrothymine. (R)-5,6-Dihydrothymine + NAD+ <=> Thymine + NADH + H+ (R11026, EC 1.3.1.1). Catalysed by dihydropyrimidine dehydrogenase (NAD+) subunit PreT: N2599_12710; dihydropyrimidine dehydrogenase (NAD+) subunit PreA: preA.
5) (R)-5,6-Dihydrothymine => (R)-3-Ureidoisobutyrate. (R)-5,6-Dihydrothymine + H2O <=> (R)-3-Ureidoisobutyrate (R03055, EC 3.5.2.2). Catalysed by dihydropyrimidinase: hydA.
6) (R)-3-Ureidoisobutyrate => (R)-3-Amino-2-methylpropanoate. (R)-3-Ureidoisobutyrate + H2O <=> (R)-3-Amino-2-methylpropanoate + CO2 + Ammonia (R04666, EC 3.5.1.6). Catalysed by beta-ureidopropionase / N-carbamoyl-L-amino-acid hydrolase: N2599_12755, N2599_20515, N2599_32350.

Reaction sequence 3 (genes listed for only part of it)
1) L-Valine <=> 3-Methyl-2-oxobutanoic acid. L-Valine + 2-Oxoglutarate <=> 3-Methyl-2-oxobutanoic acid + L-Glutamate (R01214, EC 2.6.1.42). Catalysed by branched-chain amino acid aminotransferase: N2599_03320, N2599_11195.
2) 3-Methyl-2-oxobutanoic acid => 2-Dehydropantoate. 5,10-Methylenetetrahydrofolate + 3-Methyl-2-oxobutanoic acid + H2O <=> Tetrahydrofolate + 2-Dehydropantoate (R01226, EC 2.1.2.11). Catalysed by 3-methyl-2-oxobutanoate hydroxymethyltransferase: N2599_26885, panB (N2599_28395).
3) 2-Dehydropantoate <=> (R)-Pantoate. (R)-Pantoate + NADP+ <=> 2-Dehydropantoate + NADPH + H+ (R02472, EC 1.1.1.169). Catalysed by 2-dehydropantoate 2-reductase: N2599_09860.
4) New starting compound: L-Aspartate => beta-Alanine. Reaction R00489. No gene is listed for this step.
5) (R)-Pantoate + beta-Alanine => Pantothenate. ATP + (R)-Pantoate + beta-Alanine <=> AMP + Diphosphate + Pantothenate (R02473, EC 6.3.2.1). Catalysed by pantoate--beta-alanine ligase: panC (N2599_28400).

Further reactions
* 3-Aminopropanal => beta-Alanine. 3-Aminopropanal + NAD+ + H2O <=> beta-Alanine + NADH + H+ (R00904, EC 1.2.1.3). Catalysed by aldehyde dehydrogenase (NAD+): N2599_27785.
* Pantetheine 4'-phosphate <=> Dephospho-CoA. Dephospho-CoA + H2O <=> Pantetheine 4'-phosphate + AMP (R03036, EC 3.6.1.9). Catalysed by nucleoside triphosphate diphosphatase: mazG (N2599_08955).
* CoA + Apo-[acyl-carrier protein] => Acyl-carrier protein + Adenosine 3',5'-bisphosphate. CoA + Apo-[acyl-carrier protein] <=> Adenosine 3',5'-bisphosphate + Acyl-carrier protein (R01625, EC 2.7.8.7, 2.7.8.-). Catalysed by holo-[acyl-carrier protein] synthase: acpS (N2599_04220); 4'-phosphopantetheinyl transferase: N2599_35005.
* Pyruvate => (S)-2-Acetolactate. (S)-2-Acetolactate + CO2 <=> 2 Pyruvate (R00226, EC 2.2.1.6). Catalysed by acetolactate synthase I/II/III large subunit: N2599_05175, N2599_06190, N2599_29260, N2599_31560; acetolactate synthase I/III small subunit: ilvN (N2599_06195).
* (S)-2-Acetolactate => (R)-2,3-Dihydroxy-3-methylbutanoate. (R)-2,3-Dihydroxy-3-methylbutanoate + NADP+ <=> (S)-2-Acetolactate + NADPH + H+ (R04439, EC 1.1.1.86). Catalysed by ketol-acid reductoisomerase: ilvC (N2599_06355).
* (R)-2,3-Dihydroxy-3-methylbutanoate => 3-Methyl-2-oxobutanoic acid. (R)-2,3-Dihydroxy-3-methylbutanoate <=> 3-Methyl-2-oxobutanoic acid + H2O (R04441, EC 4.2.1.9). Catalysed by dihydroxy-acid dehydratase: ilvD (N2599_09910).
* Pantetheine => Pantetheine 4'-phosphate. ATP + Pantetheine <=> ADP + Pantetheine 4'-phosphate (R02971, EC 2.7.1.33). Catalysed by type I pantothenate kinase: coaA.
* N-((R)-Pantothenoyl)-L-cysteine => (R)-4'-Phosphopantothenoyl-L-cysteine. ATP + N-((R)-Pantothenoyl)-L-cysteine <=> ADP + (R)-4'-Phosphopantothenoyl-L-cysteine (R04391, EC 2.7.1.33). Catalysed by type I pantothenate kinase: coaA.

Name of this pathway: Pantothenate and CoA biosynthesis - Rhizobium sullae
KEGG pathway rsul00770
Class: Metabolism > Metabolism of cofactors and vitamins

Modules complete in this genome
* Valine/isoleucine biosynthesis, pyruvate => valine / 2-oxobutanoate => isoleucine (M00019)
* Pyrimidine degradation, uracil => beta-alanine, thymine => 3-aminoisobutanoate (M00046)
* Coenzyme A biosynthesis, pantothenate => CoA (M00120)
